Vancomycin resistance - Victivallales bacterium CCUG 44730
KEGG pathway vbc01502
Organism: Victivallales bacterium CCUG 44730 (Prokaryotes > Bacteria > Lentisphaerota > unclassified Victivallales)
The steps and any description are KEGG's general ones. This genome's genes are matched to them by orthology.
Class: Human Diseases > Drug resistance: antimicrobial

Vancomycin (VCM) is a glycopeptide antibiotic agent that inhibits the synthesis of peptidolgycan in the production of bacterial cell walls. It is active in most Gram-positive bacteria and acts by binding to the D-Ala-D-Ala C-terminus of pentapeptide, thus blocking the addition of subunits to the peptidoglycan backbone. The resistance to VCM was first described among enterococci in the late 1980s in Europe. Subsequently, vancomycin-resistant enteococci (VRE) have been observed in many countries. The genes encoding resistance are carried on plasmids that can tranfer themselves from cell to cell and on tranponsons that can jump from plamids to the chromosome. Up to now, at least six resistance operon types are characterized, namely VanA, VanB, VanC, VanD, VanE and VanG. The VanA and VanB operons are detected on plasmids or in the chromosome, whereas the rest are found in the chromosome. In addition, Streptomyces, which is non-pathogenic, non-glycopeptide-producing actinomycete, also shows high-level resistance to VCM. In Streptomyces, novel genes (vanK and vanJ) are characterized with no counterparts found in the resistance clusters of pathogenic bacteria. The expression of vancomycin resistance pathway is induced by the VanS-VanR two component system, and D-Ala-D-Lac or D-Ala-D-Ser dipsipeptides are formed in place of D-Ala-D-Ala dipeptide. Thus, VCM cannot bind to pentadepsipeptide[D-Lac] or pentadepsipeptide[D-Ser]. The D-Ala-D-Lac variation shows high levels of resistance to VCM, especially in VanA type, wheras the D-Ala-D-Ser variation shows low levels of resistance. The modified pepidoglycan can interact with cross-linking enzymes (PBPs), thus cell wall is successfully formed.

## Genes
  alr (C5Q97_16290): alanine racemase [K01775; EC 5.1.1.1]
  C5Q97_06370: UDP-N-acetylmuramoyl-tripeptide--D-alanyl-D-alanine ligase [K01929; EC 6.3.2.10]
  mraY (C5Q97_17570): phospho-N-acetylmuramoyl-pentapeptide-transferase [K01000; EC 2.7.8.13]
  C5Q97_14515: hypothetical protein [K02563; EC 2.4.1.227]
